Regulon: Kalax.0669s0006 targets
Species: Kalanchoe marnieriana
Database: PlantRegMap
Method: promoter scan with the factor's binding motif, no further support

Genes with the motif in their promoter (653):
Kalax.0001s0011, Kalax.0001s0067, Kalax.0001s0095, Kalax.0001s0133, Kalax.0001s0149, Kalax.0002s0079, Kalax.0002s0108, Kalax.0002s0142, Kalax.0002s0149, Kalax.0002s0151, Kalax.0002s0332, Kalax.0003s0203, Kalax.0003s0255, Kalax.0004s0032, Kalax.0004s0104, Kalax.0004s0210, Kalax.0005s0031, Kalax.0005s0075, Kalax.0005s0103, Kalax.0005s0248, Kalax.0005s0280, Kalax.0005s0284, Kalax.0006s0171, Kalax.0006s0247, Kalax.0006s0267,
Kalax.0007s0181, Kalax.0008s0015, Kalax.0008s0200, Kalax.0008s0229, Kalax.0009s0001, Kalax.0009s0002, Kalax.0009s0018, Kalax.0009s0024, Kalax.0009s0160, Kalax.0010s0112, Kalax.0010s0129, Kalax.0010s0165, Kalax.0011s0012, Kalax.0011s0094, Kalax.0011s0176, Kalax.0012s0005, Kalax.0012s0024, Kalax.0012s0258, Kalax.0013s0093, Kalax.0013s0191, Kalax.0013s0276, Kalax.0014s0060, Kalax.0014s0070, Kalax.0015s0053, Kalax.0015s0059,
Kalax.0016s0037, Kalax.0016s0075, Kalax.0016s0115, Kalax.0016s0186, Kalax.0016s0200, Kalax.0016s0246, Kalax.0017s0100, Kalax.0017s0138, Kalax.0017s0159, Kalax.0017s0162, Kalax.0018s0170, Kalax.0018s0172, Kalax.0019s0013, Kalax.0020s0013, Kalax.0020s0124, Kalax.0020s0125, Kalax.0020s0212, Kalax.0021s0037, Kalax.0021s0086, Kalax.0021s0106, Kalax.0021s0120, Kalax.0022s0153, Kalax.0023s0023, Kalax.0023s0059, Kalax.0023s0139,
Kalax.0023s0178, Kalax.0024s0020, Kalax.0024s0070, Kalax.0026s0134, Kalax.0027s0153, Kalax.0027s0166, Kalax.0028s0023, Kalax.0028s0088, Kalax.0029s0057, Kalax.0029s0067, Kalax.0029s0069, Kalax.0030s0099, Kalax.0030s0100, Kalax.0031s0015, Kalax.0031s0029, Kalax.0032s0072, Kalax.0032s0095, Kalax.0032s0144, Kalax.0033s0016, Kalax.0033s0098, Kalax.0034s0049, Kalax.0034s0059, Kalax.0034s0061, Kalax.0034s0062, Kalax.0034s0080,
Kalax.0034s0082, Kalax.0034s0158, Kalax.0035s0097, Kalax.0035s0125, Kalax.0037s0012, Kalax.0037s0087, Kalax.0037s0110, Kalax.0038s0018, Kalax.0038s0019, Kalax.0038s0105, Kalax.0038s0135, Kalax.0038s0153, Kalax.0038s0166, Kalax.0039s0012, Kalax.0039s0044, Kalax.0039s0112, Kalax.0039s0160, Kalax.0039s0161, Kalax.0043s0004, Kalax.0043s0005, Kalax.0043s0061, Kalax.0044s0008, Kalax.0044s0009, Kalax.0044s0086, Kalax.0044s0111,
Kalax.0044s0129, Kalax.0046s0010, Kalax.0046s0098, Kalax.0048s0016, Kalax.0049s0004, Kalax.0049s0123, Kalax.0050s0005, Kalax.0051s0067, Kalax.0052s0033, Kalax.0053s0002, Kalax.0053s0020, Kalax.0053s0036, Kalax.0053s0092, Kalax.0054s0037, Kalax.0054s0061, Kalax.0058s0004, Kalax.0058s0021, Kalax.0058s0077, Kalax.0059s0089, Kalax.0060s0024, Kalax.0060s0075, Kalax.0060s0089, Kalax.0061s0076, Kalax.0061s0127, Kalax.0061s0159,
Kalax.0061s0160, Kalax.0062s0091, Kalax.0063s0029, Kalax.0063s0102, Kalax.0064s0022, Kalax.0064s0075, Kalax.0065s0094, Kalax.0065s0098, Kalax.0066s0069, Kalax.0066s0071, Kalax.0067s0015, Kalax.0067s0103, Kalax.0067s0116, Kalax.0070s0044, Kalax.0072s0027, Kalax.0072s0028, Kalax.0073s0044, Kalax.0073s0054, Kalax.0074s0059, Kalax.0077s0049, Kalax.0077s0066, Kalax.0081s0012, Kalax.0081s0018, Kalax.0081s0087, Kalax.0082s0049,
Kalax.0084s0010, Kalax.0084s0017, Kalax.0084s0035, Kalax.0086s0041, Kalax.0087s0016, Kalax.0087s0017, Kalax.0087s0068, Kalax.0087s0069, Kalax.0088s0008, Kalax.0089s0003, Kalax.0089s0008, Kalax.0089s0021, Kalax.0089s0033, Kalax.0092s0008, Kalax.0092s0016, Kalax.0092s0034, Kalax.0093s0072, Kalax.0093s0092, Kalax.0096s0055, Kalax.0097s0069, Kalax.0099s0069, Kalax.0100s0007, Kalax.0102s0009, Kalax.0102s0050, Kalax.0104s0032,
Kalax.0104s0087, Kalax.0105s0003, Kalax.0105s0004, Kalax.0107s0038, Kalax.0107s0093, Kalax.0110s0083, Kalax.0112s0057, Kalax.0112s0073, Kalax.0114s0021, Kalax.0114s0032, Kalax.0115s0033, Kalax.0116s0040, Kalax.0117s0010, Kalax.0117s0086, Kalax.0118s0014, Kalax.0118s0061, Kalax.0119s0010, Kalax.0121s0008, Kalax.0124s0073, Kalax.0127s0009, Kalax.0128s0023, Kalax.0128s0025, Kalax.0128s0034, Kalax.0129s0027, Kalax.0130s0009,
Kalax.0131s0040, Kalax.0132s0048, Kalax.0132s0049, Kalax.0132s0081, Kalax.0133s0047, Kalax.0135s0024, Kalax.0136s0064, Kalax.0136s0071, Kalax.0137s0001, Kalax.0137s0018, Kalax.0137s0031, Kalax.0137s0042, Kalax.0139s0044, Kalax.0139s0051, Kalax.0140s0047, Kalax.0140s0058, Kalax.0142s0009, Kalax.0142s0012, Kalax.0142s0048, Kalax.0142s0059, Kalax.0145s0017, Kalax.0145s0021, Kalax.0146s0002, Kalax.0147s0006, Kalax.0150s0033,
Kalax.0152s0033, Kalax.0152s0043, Kalax.0153s0018, Kalax.0154s0001, Kalax.0154s0003, Kalax.0154s0049, Kalax.0159s0024, Kalax.0159s0072, Kalax.0160s0010, Kalax.0162s0105, Kalax.0163s0019, Kalax.0164s0028, Kalax.0164s0039, Kalax.0164s0047, Kalax.0164s0065, Kalax.0164s0100, Kalax.0165s0049, Kalax.0166s0020, Kalax.0166s0070, Kalax.0167s0012, Kalax.0172s0064, Kalax.0174s0031, Kalax.0176s0025, Kalax.0177s0033, Kalax.0177s0064,
Kalax.0178s0083, Kalax.0178s0091, Kalax.0178s0092, Kalax.0180s0060, Kalax.0181s0064, Kalax.0183s0013, Kalax.0184s0006, Kalax.0185s0041, Kalax.0186s0013, Kalax.0186s0024, Kalax.0186s0028, Kalax.0186s0037, Kalax.0186s0064, Kalax.0187s0028, Kalax.0188s0048, Kalax.0189s0025, Kalax.0189s0051, Kalax.0189s0058, Kalax.0191s0038, Kalax.0195s0032, Kalax.0195s0044, Kalax.0196s0087, Kalax.0197s0042, Kalax.0199s0039, Kalax.0200s0005,
Kalax.0201s0020, Kalax.0201s0039, Kalax.0203s0013, Kalax.0204s0030, Kalax.0204s0075, Kalax.0205s0013, Kalax.0206s0058, Kalax.0208s0014, Kalax.0210s0038, Kalax.0212s0019, Kalax.0213s0026, Kalax.0216s0028, Kalax.0217s0018, Kalax.0217s0019, Kalax.0217s0056, Kalax.0218s0069, Kalax.0220s0032, Kalax.0222s0018, Kalax.0225s0014, Kalax.0228s0002, Kalax.0228s0004, Kalax.0229s0040, Kalax.0229s0072, Kalax.0229s0073, Kalax.0230s0014,
Kalax.0230s0023, Kalax.0230s0052, Kalax.0232s0030, Kalax.0232s0051, Kalax.0234s0050, Kalax.0235s0039, Kalax.0236s0044, Kalax.0236s0058, Kalax.0238s0076, Kalax.0241s0002, Kalax.0243s0049, Kalax.0244s0044, Kalax.0245s0027, Kalax.0249s0013, Kalax.0250s0019, Kalax.0251s0019, Kalax.0252s0024, Kalax.0253s0047, Kalax.0258s0042, Kalax.0258s0043, Kalax.0260s0008, Kalax.0262s0005, Kalax.0263s0066, Kalax.0264s0005, Kalax.0267s0034,
Kalax.0276s0020, Kalax.0277s0051, Kalax.0281s0037, Kalax.0291s0005, Kalax.0291s0024, Kalax.0293s0024, Kalax.0293s0025, Kalax.0298s0072, Kalax.0299s0003, Kalax.0302s0037, Kalax.0303s0031, Kalax.0303s0032, Kalax.0307s0004, Kalax.0308s0011, Kalax.0309s0009, Kalax.0312s0027, Kalax.0316s0018, Kalax.0322s0043, Kalax.0324s0001, Kalax.0325s0012, Kalax.0329s0001, Kalax.0329s0002, Kalax.0329s0015, Kalax.0334s0008, Kalax.0335s0051,
Kalax.0336s0045, Kalax.0338s0018, Kalax.0341s0049, Kalax.0341s0054, Kalax.0349s0004, Kalax.0351s0006, Kalax.0351s0007, Kalax.0352s0039, Kalax.0354s0018, Kalax.0355s0015, Kalax.0356s0035, Kalax.0356s0036, Kalax.0356s0039, Kalax.0357s0028, Kalax.0360s0002, Kalax.0362s0037, Kalax.0363s0019, Kalax.0364s0013, Kalax.0368s0005, Kalax.0368s0013, Kalax.0370s0035, Kalax.0372s0017, Kalax.0372s0032, Kalax.0374s0021, Kalax.0374s0028,
Kalax.0375s0014, Kalax.0375s0054, Kalax.0377s0002, Kalax.0377s0012, Kalax.0377s0050, Kalax.0384s0035, Kalax.0385s0019, Kalax.0385s0043, Kalax.0385s0048, Kalax.0398s0035, Kalax.0399s0038, Kalax.0400s0012, Kalax.0406s0019, Kalax.0412s0021, Kalax.0412s0022, Kalax.0415s0004, Kalax.0415s0018, Kalax.0418s0026, Kalax.0419s0022, Kalax.0420s0016, Kalax.0426s0002, Kalax.0427s0004, Kalax.0427s0013, Kalax.0427s0025, Kalax.0434s0015,
Kalax.0434s0033, Kalax.0434s0034, Kalax.0435s0003, Kalax.0438s0002, Kalax.0439s0013, Kalax.0442s0030, Kalax.0444s0026, Kalax.0444s0027, Kalax.0445s0017, Kalax.0445s0028, Kalax.0449s0006, Kalax.0450s0015, Kalax.0451s0038, Kalax.0451s0039, Kalax.0451s0053, Kalax.0451s0054, Kalax.0455s0001, Kalax.0457s0012, Kalax.0458s0009, Kalax.0459s0002, Kalax.0461s0031, Kalax.0462s0023, Kalax.0463s0010, Kalax.0463s0011, Kalax.0466s0016,
Kalax.0469s0021, Kalax.0478s0033, Kalax.0479s0018, Kalax.0479s0019, Kalax.0484s0001, Kalax.0490s0035, Kalax.0492s0003, Kalax.0492s0046, Kalax.0493s0037, Kalax.0496s0009, Kalax.0496s0028, Kalax.0496s0029, Kalax.0512s0015, Kalax.0514s0010, Kalax.0515s0016, Kalax.0523s0015, Kalax.0529s0003, Kalax.0531s0017, Kalax.0531s0027, Kalax.0532s0024, Kalax.0540s0008, Kalax.0543s0001, Kalax.0543s0013, Kalax.0544s0019, Kalax.0545s0018,
Kalax.0555s0031, Kalax.0559s0026, Kalax.0561s0019, Kalax.0565s0032, Kalax.0567s0015, Kalax.0568s0018, Kalax.0568s0021, Kalax.0574s0014, Kalax.0579s0003, Kalax.0579s0004, Kalax.0580s0004, Kalax.0582s0011, Kalax.0586s0028, Kalax.0586s0029, Kalax.0591s0027, Kalax.0605s0013, Kalax.0607s0009, Kalax.0618s0011, Kalax.0622s0028, Kalax.0631s0014, Kalax.0637s0016, Kalax.0638s0024, Kalax.0644s0014, Kalax.0645s0004, Kalax.0646s0028,
Kalax.0649s0014, Kalax.0649s0015, Kalax.0650s0008, Kalax.0655s0005, Kalax.0659s0002, Kalax.0664s0002, Kalax.0665s0002, Kalax.0666s0019, Kalax.0669s0026, Kalax.0670s0016, Kalax.0673s0008, Kalax.0675s0012, Kalax.0676s0004, Kalax.0677s0022, Kalax.0681s0012, Kalax.0682s0006, Kalax.0682s0015, Kalax.0683s0008, Kalax.0687s0007, Kalax.0690s0001, Kalax.0691s0012, Kalax.0702s0004, Kalax.0703s0003, Kalax.0708s0011, Kalax.0710s0008,
Kalax.0719s0003, Kalax.0719s0004, Kalax.0724s0005, Kalax.0730s0003, Kalax.0739s0022, Kalax.0741s0008, Kalax.0743s0004, Kalax.0747s0009, Kalax.0752s0009, Kalax.0756s0009, Kalax.0757s0018, Kalax.0761s0008, Kalax.0770s0006, Kalax.0771s0015, Kalax.0773s0033, Kalax.0776s0006, Kalax.0778s0010, Kalax.0789s0006, Kalax.0791s0002, Kalax.0795s0005, Kalax.0797s0006, Kalax.0804s0005, Kalax.0806s0006, Kalax.0807s0005, Kalax.0810s0003,
Kalax.0810s0010, Kalax.0810s0022, Kalax.0813s0010, Kalax.0815s0010, Kalax.0818s0003, Kalax.0822s0002, Kalax.0827s0004, Kalax.0828s0001, Kalax.0832s0009, Kalax.0833s0013, Kalax.0833s0014, Kalax.0835s0005, Kalax.0846s0008, Kalax.0847s0007, Kalax.0847s0015, Kalax.0847s0016, Kalax.0854s0024, Kalax.0856s0007, Kalax.0858s0013, Kalax.0869s0002, Kalax.0875s0010, Kalax.0878s0002, Kalax.0884s0005, Kalax.0889s0012, Kalax.0892s0013,
Kalax.0893s0010, Kalax.0893s0011, Kalax.0895s0009, Kalax.0895s0010, Kalax.0898s0009, Kalax.0901s0002, Kalax.0901s0003, Kalax.0901s0008, Kalax.0903s0009, Kalax.0906s0003, Kalax.0907s0002, Kalax.0919s0011, Kalax.0926s0009, Kalax.0930s0015, Kalax.0956s0003, Kalax.0956s0007, Kalax.0956s0010, Kalax.0965s0004, Kalax.0971s0005, Kalax.0982s0008, Kalax.0982s0009, Kalax.0990s0005, Kalax.1021s0007, Kalax.1031s0001, Kalax.1047s0015,
Kalax.1048s0004, Kalax.1052s0008, Kalax.1055s0001, Kalax.1063s0005, Kalax.1078s0004, Kalax.1081s0023, Kalax.1090s0002, Kalax.1092s0008, Kalax.1107s0004, Kalax.1109s0003, Kalax.1116s0010, Kalax.1135s0003, Kalax.1142s0004, Kalax.1148s0003, Kalax.1148s0004, Kalax.1180s0007, Kalax.1182s0002, Kalax.1189s0005, Kalax.1192s0007, Kalax.1202s0013, Kalax.1210s0001, Kalax.1210s0006, Kalax.1269s0005, Kalax.1269s0006, Kalax.1270s0010,
Kalax.1276s0006, Kalax.1287s0002, Kalax.1296s0006, Kalax.1301s0011, Kalax.1302s0002, Kalax.1303s0003, Kalax.1354s0005, Kalax.1356s0003, Kalax.1368s0004, Kalax.1386s0005, Kalax.1389s0005, Kalax.1413s0006, Kalax.1423s0007, Kalax.1453s0003, Kalax.1466s0002, Kalax.1517s0003, Kalax.1523s0002, Kalax.1572s0001, Kalax.1589s0003, Kalax.1605s0002, Kalax.1617s0001, Kalax.1633s0005, Kalax.1636s0002, Kalax.1684s0002, Kalax.1696s0001,
Kalax.1742s0002, Kalax.1835s0002, Kalax.2266s0001
